Clusters of the STRING functional association network
Organism: Yersinia pestis CO92

Cytosolic large ribosomal subunit: rplW, rpmC, rplN, rplX, rplF
Arginine biosynthesis: argA, argG, argH, argB, argC
Histidine biosynthesis: YPO_RS07555, hisI, hisF, hisA, hisH, hisB, hisC, hisD, hisG, YPO1550
Histidine biosynthesis: hisI, hisH, hisB, hisC, hisD
Sulfur amino acid metabolic process, and L-threonine ammonia-lyase activity: cysE, metF, metC, YPO_RS02455, metC-2, metK, YPO_RS08205, cysK, YPO_RS16020, metH, metA, metE, metR, YPO_RS21555
Mixed, incl. Cysteine biosynthetic process from serine, and Transsulfuration: cysE, metC-2, cysK, YPO_RS16020, metH, YPO_RS21555
Methionine metabolic process: metF, YPO_RS02455, metK, metA, metE, metR
Aromatic amino acid family metabolic process: aroK, aroB, pabA, aroE, pheA2, aroA, pabC, YPO_RS09045, pabB, YPO_RS10875, trpA, trpB, trpC, trpD, trpG, trpE, aroH, ybiB, aroC, aroL, tyrA, aroF, aroQ
Chorismate metabolic process: aroK, aroB, aroE, pheA2, aroA, YPO_RS09045, aroH, aroC, aroL, tyrA, aroF, aroQ
Chorismate biosynthetic process: aroK, aroB, aroE, YPO_RS09045, aroL, aroQ
Tryptophan metabolic process: pabA, pabC, pabB, YPO_RS10875, trpA, trpB, trpC, trpD, trpG, trpE, ybiB
Tryptophan biosynthesis: trpA, trpB, trpC, trpD, trpG, trpE
Proline biosynthesis, and Alpha/beta hydrolase family: proC, pip, proA, proB, YPO_RS21560
D-alanine metabolic process, and L-aspartate:2-oxoglutarate aminotransferase activity: alr, dadA, aat-2, avtA
Asparagine metabolic process, and Asparaginase activity: asnA, ansB, ansA, asnB, YPO_RS14785
Mixed, incl. Menaquinone metabolic process, and AMP-binding enzyme: YPO_RS03685, YPO_RS05870, fadD, ycjG, menI, menE, menC, menB, menH, menD, menF, ybfF, fadL, yegS, tesB, YPO_RS20015, yidA
Menaquinone metabolic process, and Fatty acid ligase activity: YPO_RS03685, fadD, menI, menE, menC, menB, menH, menD, menF, fadL, tesB, yidA
Menaquinone biosynthesis: menE, menC, menB, menH, menD, menF
Mixed, incl. NAD+ kinase activity, and Dienelactone hydrolase family: YPO_RS05870, ycjG, ybfF, yegS, YPO_RS20015
Arginine and proline metabolism, and Aminotransferase, class I/classII: speA, aguB, aguA, speC, adiC, YPO_RS07015, YPO_RS10670, YPO_RS10800, YPO1961, argM, astA, astD, astB, astE, YPO_RS14465, speG, gabT, pdxR, speE, speD
Arginine metabolism, and Aminotransferase, class I/classII: YPO_RS10670, YPO_RS10800, YPO1961, argM, astA, astD, astB, astE, YPO_RS14465, gabT, pdxR
Arginine metabolism: argM, astA, astD, astB, astE
Mixed, incl. Ribosomal protein S13-like, H2TH, and Positive regulation of translation: rpsE, rpsM, ramA, rpoA, rplQ
Polyamine metabolic process, and Orn/Lys/Arg decarboxylase, major domain: speA, aguB, aguA, speC, speG, speE, speD
Mixed, incl. HEAT repeats, and Cytochrome c: YPO_RS06260, YPO_RS10965, YPO_RS10970, YPO_RS10975, solA
Mixed, incl. Heme biosynthetic process, and Isoprenoid metabolic process: hemN, menA, cysG, YPO_RS02440, hutX, hutW, YPO_RS02460, ubiC, b4040, b0029, visC, ubiH, b0173, rth, cds, rseP, pufX, YPO_RS08275, ipk, hemA, ubiF, ubiX, yfcD, xseA, aarC, hemF, wbyH, hemH, xseB, ispA-2, b0420, b2746, b2747, cysG-2, gsa, cel, hemE, hemG, ubiD, hemB, ubiE, hemC, hemD
Isoprenoid metabolic process, and Ubiquinone metabolic process: menA, ubiC, b4040, b0029, visC, ubiH, b0173, rth, cds, rseP, pufX, YPO_RS08275, ipk, ubiF, ubiX, yfcD, xseA, aarC, xseB, ispA-2, b0420, b2746, b2747, cel, ubiD, ubiE
Isoprenoid metabolic process, and DNA catabolic process: menA, b0029, b0173, rth, cds, rseP, ipk, xseA, aarC, xseB, ispA-2, b0420, b2746, b2747, cel
Isoprene biosynthesis, and Cytidylyltransferase family: b0029, b0173, rth, cds, rseP, ipk, aarC, b0420, b2746, b2747
Isoprene biosynthesis: b0029, ipk, aarC, b2746, b2747
Polyprenyl synthetase, and DNA catabolic process: menA, xseA, xseB, ispA-2, cel
Ubiquinone metabolic process, and Flavoprotein: ubiC, b4040, visC, ubiH, pufX, YPO_RS08275, ubiF, ubiX, yfcD, ubiD, ubiE
Ubiquinone biosynthesis, and Flavoprotein: ubiC, b4040, visC, ubiX, ubiD
Heme biosynthetic process: hemN, cysG, hemA, hemF, wbyH, hemH, cysG-2, gsa, hemE, hemG, hemB, hemC, hemD
Porphyrin biosynthesis: cysG, cysG-2, hemB, hemC, hemD
Heme biosynthesis, and HemN C-terminal domain: hemN, hemF, wbyH, hemH, hemE
Mixed, incl. Aminopeptidase activity, and Glutathione biosynthesis: pepP, endA, gsh-II, YPO_RS05620, yqgF, pepN, pepT, YPO_RS12465, YPO_RS12570, pepB, cru, YPO_RS16240, dapE, YPO_RS16250, pepD, b2688, carP, pepQ, rsmJ, opdA, rlmJ
Aminopeptidase activity, and Glutathione biosynthesis: pepP, gsh-II, pepN, pepT, YPO_RS12465, pepB, YPO_RS16240, dapE, YPO_RS16250, pepD, b2688, carP, pepQ
Glutathione biosynthesis, and Cytosol aminopeptidase family, catalytic domain: gsh-II, pepN, pepB, pepD, b2688, carP
Cytosolic small ribosomal subunit: rpsG, rpsK, rpsB, rpsP, rpsO, rpsF, rpsI
